Protein lipoylation via endogenous pathway in Allotamlana fucoidanivorans

Class: Protein modification. Proteins placed by automatic annotation (unreviewed entries).

Sub-pathway: protein N(6)-(lipoyl)lysine from octanoyl-[acyl-carrier-protein]
Step 1 of 2: lipoyl(octanoyl) transferase (EC 2.3.1.181). Genes: lipB (FGF67_13980, A0A5C4SGN0)
  octanoyl-[ACP] + L-lysyl-[protein] = N(6)-octanoyl-L-lysyl-[protein] + holo-[ACP] + H(+) [RHEA:17665]
Step 2 of 2: lipoyl synthase (EC 2.8.1.8). Genes: lipA (FGF67_08125, A0A5C4SLP8)
  [[Fe-S] cluster scaffold protein carrying a second [4Fe-4S](2+) cluster] + N(6)-octanoyl-L-lysyl-[protein] + 2 oxidized [2Fe-2S]-[ferredoxin] + 2 S-adenosyl-L-methionine + 4 H(+) = [[Fe-S] cluster scaffold protein] + N(6)-[(R)-dihydrolipoyl]-L-lysyl-[protein] + 4 Fe(3+) + 2 hydrogen sulfide + 2 5'-deoxyadenosine + 2 L-methionine + 2 reduced [2Fe-2S]-[ferredoxin] [RHEA:16585]
